A KEGG organism pathway
Organism: Atta cephalotes (leaf cutting ant) (Eukaryotes > Animals > Insects > Hymenoptera)
Derived from the reference map by orthology, which does not show that the pathway is active here.

Interactions and regulation (reference wiring, genes placed by orthology)
Cbp80 binds Cbp20 and Upf1.
Cpsf5 binds Cpsf6.
cbc binds Pcf11.
The complex of Fip1 + Cpsf73 + CPSF2 + CPSF1 + Clp binds the complex of Wdr33/105625415 [PFS2] + Wdr82 + 105617778 [PPP1C] + Ssu72.
nxf2 group (nxf2, 105622132 [NXF], 105624112 [NXF], 105625193 [NXF]) binds Nxt1.
105625150 [SYMPK] binds the complex of CstF50 + CstF64 + su(f).
Rbp6/Hrb27C binds 105627171 [PABPC]/105627172 [PABPC].
eRF1 binds the complex of Upf1 + Upf2 + Upf3.
The complex of Upf1 + Upf2 + Upf3 binds eRF3.
eRF3 binds 105627171 [PABPC]/105627172 [PABPC].
nonC binds tws group (tws, wdb, Pp2A-29B, 105621589 [PPP2R3], 105625301 [PPP2R3], 105620713 [PPP2R5]) and 105619713 [SMG7].
nonC activates Upf1 by phosphorylation and binding.
105619713 [SMG7] binds Smg5 and Upf1.
Smg5 binds Upf1.
tws group binds Smg5 and Smg6.
Smg6 binds Upf1.
105624181 [HBS1]/105624217 [HBS1] binds pelo.

Genes
Cbp80 (105622690): nuclear cap-binding protein subunit 1 [K12882]
Cbp20 (105622737): nuclear cap-binding protein subunit 2 [K12883]
Upf3 (105627163): regulator of nonsense transcripts 3A [K14328]
tsu (105626924): RNA-binding protein 8A [K12876]
mago (105623062): protein mago nashi homolog [K12877]
btz (105623260): protein CASC3-like [K14323]
105620506: eukaryotic initiation factor 4A-III [K13025; EC 5.6.2.7]
Bin1 (105618518): histone deacetylase complex subunit SAP18 [K14324]
Pnn (105622144): pinin [K13114]
Acn (105620932): apoptotic chromatin condensation inducer in the nucleus [K12875]
105624151: RNA-binding protein with serine-rich domain 1-B-like [K14325]
Ref1 (105622645): THO complex subunit 4-like [K12881]
Dbp80 (105620113): DEAD-box helicase Dbp80 [K18655; EC 5.6.2.7]
Gle1 (105625532): nucleoporin GLE1 [K18723]
105622132: nuclear RNA export factor 1-like [K14284]
105624112: nuclear RNA export factor 1-like [K14284]
105625193: nuclear RNA export factor 1-like [K14284]
nxf2 (105621071): nuclear RNA export factor 2 [K14284]
Nxt1 (105627923): NTF2-related export protein [K14285]
Hel25E (105617456): ATP-dependent RNA helicase WM6 [K12812; EC 5.6.2.7]
Pym (105618558): partner of Y14 and mago [K14294]
Srrm1 (105621498): LOW QUALITY PROTEIN: serine/arginine repetitive matrix protein 1 [K13171]
105622629: serine/arginine repetitive matrix protein 1-like [K13171]
Rnmt (105623624): mRNA cap guanine-N7 methyltransferase [K00565; EC 2.1.1.56]
105625552: RNA-binding protein cabeza [K13098]
TBPH (105621053): TAR DNA-binding protein 43 [K23600]
Pabp2 (105619361): polyadenylate-binding protein 2 [K14396]
Cpsf5 (105626684): cleavage and polyadenylation specificity factor subunit 5 [K14397]
Cpsf6 (105624752): cleavage and polyadenylation specificity factor subunit CG7185 [K14398]
hrg (105620848): poly(A) polymerase type 3 [K14376; EC 2.7.7.19]
cbc (105627146): protein CLP1 homolog [K14399; EC 2.7.1.78]
Pcf11 (105626275): LOW QUALITY PROTEIN: uncharacterized protein LOC105626275 [K14400]
CPSF1 (105626406): cleavage and polyadenylation specificity factor subunit 1 [K14401]
CPSF2 (105627691): probable cleavage and polyadenylation specificity factor subunit 2 [K14402]
Cpsf73 (105619881): cleavage and polyadenylation specificity factor 73 [K14403; EC 3.1.27.-]
Clp (105620774): cleavage and polyadenylation specificity factor subunit 4 [K14404]
Fip1 (105621505): pre-mRNA 3'-end-processing factor FIP1 [K14405]
Wdr33 (105618931): pre-mRNA 3' end processing protein WDR33-like [K15542]
105625415: uncharacterized protein LOC105625415 [K15542]
Wdr82 (105618263): WD repeat-containing protein 82 [K14962]
105617778: serine/threonine-protein phosphatase PP1-beta catalytic subunit isoform X1 [K06269; EC 3.1.3.16]
Ssu72 (105627651): RNA polymerase II subunit A C-terminal domain phosphatase SSU72 [K15544; EC 3.1.3.16]
CstF50 (105616999): cleavage stimulation factor subunit 1 [K14406]
CstF64 (105617915): cleavage stimulation factor subunit 2 tau variant [K14407]
su(f) (105620138): LOW QUALITY PROTEIN: protein suppressor of forked [K14408]
105625150: LOW QUALITY PROTEIN: symplekin [K06100]
Rbp6 (105621008): RNA-binding protein Musashi homolog Rbp6 [K14411]
Hrb27C (105618511): heterogeneous nuclear ribonucleoprotein 27C [K14411]
105627171: polyadenylate-binding protein 4-like [K13126]
105627172: polyadenylate-binding protein 4-like [K13126]
eRF1 (105626798): eukaryotic peptide chain release factor subunit 1 isoform X1 [K03265]
eRF3 (105621126): eukaryotic peptide chain release factor GTP-binding subunit ERF3A [K03267]
Upf1 (105618749): regulator of nonsense transcripts 1 [K14326; EC 5.6.2.5, 5.6.2.3]
Upf2 (105626457): regulator of nonsense transcripts 2 [K14327]
nonC (105624230): serine/threonine-protein kinase SMG1 [K08873; EC 2.7.11.1]
105619713: protein SMG7-like [K14409]
Smg5 (105624610): LOW QUALITY PROTEIN: protein SMG5 [K11125]
Smg6 (105624640): LOW QUALITY PROTEIN: telomerase-binding protein EST1A [K11124; EC 3.1.-.-]
Pp2A-29B (105625593): serine/threonine-protein phosphatase 2A 65 kDa regulatory subunit A alpha isoform [K03456]
tws (105624552): serine/threonine-protein phosphatase 2A 55 kDa regulatory subunit B beta isoform [K04354]
105621589: uncharacterized protein LOC105621589 [K11583]
105625301: LOW QUALITY PROTEIN: serine/threonine-protein phosphatase 2A regulatory subunit B'' subunit gamma-like [K11583]
105620713: serine/threonine-protein phosphatase 2A 56 kDa regulatory subunit gamma isoform-like [K11584]
wdb (105621406): serine/threonine-protein phosphatase 2A 56 kDa regulatory subunit epsilon isoform [K11584]
105624181: uncharacterized protein LOC105624181 [K14416]
105624217: HBS1-like protein [K14416]
pelo (105623349): protein pelota [K06965]

This pathway is mRNA surveillance pathway - Atta cephalotes (leaf cutting ant).
KEGG pathway acep03015
Class: Genetic Information Processing > Translation
